Clusters of the STRING functional association network
Organism: Martinezella rhizogenes
Each line gives the genes, then the name.

AQS63640.1, AQS63641.1, AQS63642.1, AQS63673.1, IolC, IolD, IolE, IolB, B0909_15000, IolG, AQS63885.1, AQS63886.1, AQS63887.1, AQS63888.1, AQS63988.1, AQS65241.1, IolG-2, AQS64442.1, AQS64443.1, AQS64444.1, AQS64445.1, AQS64446.1, AQS64447.1, AQS64448.1, AQS64449.1, AQS64569.1, AQS64570.1, iolG, iolD, iolE, AQS64577.1, AQS65309.1, AQS65308.1, AQS64848.1, AQS64849.1, AQS64850.1 -> Mixed, incl. Oxidoreductase family, C-terminal alpha/beta domain, and Inositol metabolic process
AQS63640.1, AQS63641.1, AQS63642.1, AQS63673.1, IolC, IolD, IolE, IolB, B0909_15000, AQS63988.1, AQS65241.1, IolG-2, AQS64442.1, AQS64443.1, AQS64444.1, AQS64445.1, AQS64446.1, AQS64447.1, AQS64448.1, AQS64449.1, AQS64569.1, AQS64570.1, iolG, iolD, iolE, AQS64577.1, AQS65309.1, AQS65308.1, AQS64848.1, AQS64849.1, AQS64850.1 -> Inositol phosphate metabolism, and Oxidoreductase family, NAD-binding Rossmann fold
AQS63640.1, AQS63641.1, AQS63642.1, AQS63673.1, IolC, IolD, IolE, IolB, B0909_15000, IolG-2, AQS64442.1, AQS64443.1, AQS64444.1, AQS64445.1, AQS64446.1, AQS64447.1, AQS64448.1, AQS64449.1, AQS64569.1, AQS64570.1, iolG, iolD, iolE, AQS64577.1, AQS65309.1, AQS65308.1 -> Mixed, incl. Inositol phosphate metabolism, and Xylose isomerase-like, TIM barrel domain
AQS63640.1, AQS63641.1, AQS63642.1, AQS63673.1, IolC, IolD, IolE, IolB, B0909_15000, IolG-2, AQS64442.1, AQS64443.1, AQS64444.1, AQS64445.1, AQS64446.1, AQS64447.1, AQS64448.1, AQS64449.1, iolG, iolD, iolE -> Inositol phosphate metabolism, and Xylose isomerase-like, TIM barrel domain
AQS63640.1, AQS63641.1, AQS63642.1, IolC, IolD, IolE, IolB, IolG-2, AQS64442.1, iolG, iolD, iolE -> Inositol metabolic process, and Inositol phosphate metabolism
IolC, IolD, IolE, IolB, iolG, iolD, iolE -> Inositol metabolic process, and Gfo/Idh/MocA-like oxidoreductase, C-terminal
AQS64443.1, AQS64444.1, AQS64445.1, AQS64446.1, AQS64447.1, AQS64448.1, AQS64449.1 -> Mixed, incl. Xylose isomerase-like, TIM barrel domain, and Bacterial regulatory proteins, lacI family
AQS64569.1, AQS64570.1, AQS64577.1, AQS65309.1, AQS65308.1 -> Gfo/Idh/MocA-like oxidoreductase, C-terminal, and RpiR-like, SIS domain
AQS63988.1, AQS65241.1, AQS64848.1, AQS64849.1, AQS64850.1 -> Oxidoreductase family, NAD-binding Rossmann fold
IolG, AQS63885.1, AQS63886.1, AQS63887.1, AQS63888.1 -> Mixed, incl. Sugar transport, and NADP oxidoreductase coenzyme F420-dependent
AQS63879.1, AQS63880.1, AQS63881.1, AQS63882.1, AQS63883.1 -> Mixed, incl. Periplasmic binding protein-like domain, and Oxidoreductase family, C-terminal alpha/beta domain
AQS62247.1, AQS63571.1, AQS63572.1, AQS63573.1, AQS63574.1, AQS63575.1, AQS63576.1 -> Mixed, incl. Reductase C-terminal, and Fatty acid hydroxylase
AQS63156.1, AQS61527.1, AQS61528.1, AQS61529.1, AQS63002.1, AQS63003.1, AQS63004.1, AQS63005.1 -> ABC transporter substrate-binding protein PnrA-like, and ABC transporter, permease
AQS60849.1, B0909_05915, AQS63323.1, AQS63471.1, AQS63515.1, AQS63519.1, AQS63520.1, AQS63639.1, AQS63680.1, AQS63681.1, AQS63682.1, AQS63683.1, AQS63684.1, AQS63685.1, AQS63749.1, AQS63893.1, AQS63914.1, AQS63987.1, AQS64903.1, AQS64904.1, AQS65354.1, AQS65023.1 -> Mixed, incl. Helix_turn _helix lactose operon repressor, and Bacterial regulatory proteins, lacI family
AQS60849.1, B0909_05915, AQS63323.1, AQS63471.1, AQS63639.1, AQS63749.1, AQS63893.1, AQS63914.1, AQS63987.1, AQS64903.1, AQS64904.1, AQS65354.1, AQS65023.1 -> Helix_turn _helix lactose operon repressor, and Bacterial regulatory proteins, lacI family
AQS60849.1, B0909_05915, AQS63471.1, AQS63639.1, AQS63893.1, AQS63987.1, AQS65023.1 -> Periplasmic binding protein-like domain, and Bacterial regulatory proteins, lacI family
AQS63680.1, AQS63681.1, AQS63682.1, AQS63683.1, AQS63684.1, AQS63685.1 -> Mixed, incl. Zinc chaperone CobW-like, C-terminal, and Lambda repressor-like, DNA-binding domain superfamily
AQS61530.1, AQS61940.1, AQS63289.1, AQS62519.1, AQS63301.1, AQS62521.1, AQS62522.1, AQS63302.1, AQS62562.1, AQS62892.1, AQS62893.1, AQS65182.1, AQS63495.1, AQS63496.1, AQS63505.1, AQS65187.1, AQS63587.1, AQS63588.1, AQS63738.1, UxuA, AQS63996.1, AQS64055.1, AQS65249.1, AQS64056.1, AQS64211.1, dgoD, AQS64213.1, AQS64214.1, AQS64215.1, AQS64227.1, AQS64228.1, AQS64229.1, AQS64230.1, AQS64282.1, AQS64421.1, AQS64460.1, AQS64478.1, AQS64761.1, AQS64762.1, AQS64763.1, AQS65339.1, AQS64764.1, AQS65346.1, AQS64847.1, AQS64855.1, AQS64856.1, AQS64976.1, UxuA-2, AQS64983.1, AQS65037.1, AQS65038.1, AQS65039.1, AQS65040.1, KduD, KdgD, AQS65042.1, AQS65043.1, AQS65107.1 -> Mixed, incl. This entry represents the C-terminal ligand binding domain of many members of the GntR family. This domain probably binds to a range of effector molecules that regulate the transcription of genes through the action of the N-terminal DNA-binding ..., and Pentose and glucuronate interconversions
AQS61530.1, AQS61940.1, AQS63289.1, AQS62562.1, AQS62892.1, AQS65182.1, AQS63495.1, AQS63505.1, AQS65187.1, AQS63588.1, AQS63738.1, AQS65249.1, AQS64211.1, AQS64214.1, AQS64215.1, AQS64227.1, AQS64228.1, AQS64229.1, AQS64230.1, AQS64282.1, AQS64421.1, AQS64460.1, AQS64478.1, AQS64761.1, AQS64762.1, AQS64763.1, AQS65339.1, AQS64764.1, AQS64847.1, AQS64983.1 -> This entry represents the C-terminal ligand binding domain of many members of the GntR family. This domain probably binds to a range of effector molecules that regulate the transcription of genes through the action of the N-terminal DNA-binding ..., and Sulphur transport
AQS61530.1, AQS61940.1, AQS63289.1, AQS62562.1, AQS62892.1, AQS65182.1, AQS63495.1, AQS63505.1, AQS65187.1, AQS63588.1, AQS63738.1, AQS65249.1, AQS64211.1, AQS64214.1, AQS64215.1, AQS64227.1, AQS64228.1, AQS64229.1, AQS64230.1, AQS64282.1, AQS64421.1, AQS64460.1, AQS64478.1, AQS64847.1, AQS64983.1 -> This entry represents the C-terminal ligand binding domain of many members of the GntR family. This domain probably binds to a range of effector molecules that regulate the transcription of genes through the action of the N-terminal DNA-binding ...
AQS61530.1, AQS61940.1, AQS63289.1, AQS62892.1, AQS65182.1, AQS63495.1, AQS63505.1, AQS65187.1, AQS63588.1, AQS63738.1, AQS65249.1, AQS64211.1, AQS64282.1, AQS64460.1, AQS64478.1, AQS64847.1, AQS64983.1 -> This entry represents the C-terminal ligand binding domain of many members of the GntR family. This domain probably binds to a range of effector molecules that regulate the transcription of genes through the action of the N-terminal DNA-binding ...
AQS61530.1, AQS65187.1, AQS64282.1, AQS64460.1, AQS64478.1, AQS64847.1, AQS64983.1 -> This entry represents the C-terminal ligand binding domain of many members of the GntR family. This domain probably binds to a range of effector molecules that regulate the transcription of genes through the action of the N-terminal DNA-binding ...
AQS61940.1, AQS63289.1, AQS62892.1, AQS65182.1, AQS63495.1, AQS63505.1, AQS63738.1, AQS65249.1 -> This entry represents the C-terminal ligand binding domain of many members of the GntR family. This domain probably binds to a range of effector molecules that regulate the transcription of genes through the action of the N-terminal DNA-binding ...
AQS64761.1, AQS64762.1, AQS64763.1, AQS65339.1, AQS64764.1 -> Mixed, incl. Sulphur transport, and Oxidoreductase activity, acting on single donors with incorporation of molecular oxygen, incorporation of two atoms of oxygen
AQS62519.1, AQS63301.1, AQS62521.1, AQS62522.1, AQS63302.1, AQS62893.1, AQS63496.1, AQS63587.1, UxuA, AQS63996.1, AQS64055.1, AQS64056.1, dgoD, AQS64213.1, AQS65346.1, AQS64855.1, AQS64856.1, AQS64976.1, UxuA-2, AQS65037.1, AQS65038.1, AQS65039.1, AQS65040.1, KduD, KdgD, AQS65042.1, AQS65043.1, AQS65107.1 -> Mixed, incl. Pentose and glucuronate interconversions, and Ascorbate and aldarate metabolism
AQS63587.1, UxuA, AQS63996.1, AQS64056.1, AQS64213.1, AQS64855.1, AQS64856.1, AQS64976.1, UxuA-2, AQS65037.1, AQS65038.1, AQS65039.1, AQS65040.1, KduD, KdgD, AQS65042.1, AQS65043.1 -> Pentose and glucuronate interconversions, and Ascorbate and aldarate metabolism
AQS64855.1, AQS64976.1, AQS65039.1, KdgD, AQS65042.1, AQS65043.1 -> Ascorbate and aldarate metabolism
AQS63587.1, UxuA, AQS63996.1, AQS64056.1, UxuA-2 -> Uronic acid metabolic process, and Mannitol metabolic process
AQS62519.1, AQS63301.1, AQS62521.1, AQS62522.1, AQS63302.1, AQS62893.1, AQS63496.1, AQS64055.1, dgoD, AQS65346.1, AQS65107.1 -> Mixed, incl. Galactonate catabolic process, and Gluconolactonase activity
AQS62521.1, AQS62522.1, AQS63302.1, AQS62893.1, dgoD, AQS65107.1 -> Galactonate catabolic process, and Enolase C-terminal domain-like
AQS61584.1, AQS63610.1, AQS63764.1, AQS63809.1, AQS63810.1, AQS64004.1, AQS64005.1, AQS64006.1, AQS64007.1, AQS64008.1, AQS65243.1, AQS64278.1, AQS64279.1, pxpA, AQS64281.1, pxpA-2, AQS64381.1, PxpB -> Mixed, incl. Helix_turn_helix isocitrate lyase regulation, and LamB/YcsF family
AQS61584.1, AQS63610.1, AQS63764.1, AQS63809.1, AQS63810.1, AQS65243.1, AQS64278.1, AQS64279.1, pxpA, AQS64281.1, pxpA-2, AQS64381.1, PxpB -> Mixed, incl. Helix_turn_helix isocitrate lyase regulation, and LamB/YcsF family
AQS64278.1, AQS64279.1, pxpA, AQS64281.1, pxpA-2, AQS64381.1, PxpB -> Mixed, incl. LamB/YcsF family, and Allophanate hydrolase subunit 1
AQS64004.1, AQS64005.1, AQS64006.1, AQS64007.1, AQS64008.1 -> Mixed, incl. Nuclease inhibitor activity, and YCII-related domain
AQS63123.1, AQS62911.1, AQS64207.1, AQS64208.1, AQS65269.1, AQS64357.1, AQS64358.1, AQS64369.1, AQS64370.1, AQS64371.1, AQS64615.1, AQS65316.1, AQS65317.1, AQS64876.1, AQS64877.1, AQS64878.1, AQS64879.1, AQS64880.1, AQS64973.1, AQS64974.1, AQS64979.1, AQS64980.1, AQS64981.1, AQS64982.1, AQS64984.1, AQS65372.1, AQS65024.1, AQS65025.1, AQS65373.1, AQS65026.1, AQS65027.1, AQS65028.1 -> Mixed, incl. Bacterial extracellular solute-binding protein, family 7, and Tripartite ATP-independent periplasmic transporter, DctM component
AQS63123.1, AQS64207.1, AQS64208.1, AQS65269.1, AQS64357.1, AQS64358.1, AQS64369.1, AQS64370.1, AQS64371.1, AQS64973.1, AQS64974.1, AQS64979.1, AQS64980.1, AQS64981.1, AQS64982.1, AQS64984.1, AQS65372.1, AQS65024.1, AQS65025.1, AQS65373.1, AQS65026.1, AQS65027.1, AQS65028.1 -> Mixed, incl. Tripartite ATP-independent periplasmic transporter, DctM component, and Bacterial extracellular solute-binding protein, family 7
AQS64207.1, AQS64208.1, AQS65269.1, AQS64357.1, AQS64358.1, AQS64369.1, AQS64370.1, AQS64371.1, AQS64973.1, AQS64974.1, AQS64979.1, AQS64980.1, AQS64981.1, AQS64982.1, AQS64984.1, AQS65026.1, AQS65027.1, AQS65028.1 -> Tripartite ATP-independent periplasmic transporter, DctM component, and Bacterial extracellular solute-binding protein, family 7
AQS64207.1, AQS64208.1, AQS65269.1, AQS64357.1, AQS64358.1, AQS64369.1, AQS64370.1, AQS64371.1, AQS64973.1, AQS64974.1, AQS65026.1, AQS65027.1, AQS65028.1 -> Tripartite ATP-independent periplasmic transporters, DctQ component, and Bacterial extracellular solute-binding protein, family 7
AQS64357.1, AQS64358.1, AQS64369.1, AQS64370.1, AQS64371.1 -> Tripartite ATP-independent periplasmic transporters, DctQ component, and Bacterial extracellular solute-binding protein, family 7
AQS64207.1, AQS64208.1, AQS65269.1, AQS65026.1, AQS65027.1, AQS65028.1 -> C4-dicarboxylate transport, and Tripartite ATP-independent periplasmic transporter, DctM component
